Organism: Marinospirillum alkaliphilum DSM 21637. Proteins placed by automatic annotation (unreviewed entries).

Member: phosphatidylglycerol--prolipoprotein diacylglyceryl transferase (EC 2.5.1.145). Genes: lgt (SAMN02745752_01205, A0A1K1W296)
  L-cysteinyl-[prolipoprotein] + a 1,2-diacyl-sn-glycero-3-phospho-(1'-sn-glycerol) = an S-1,2-diacyl-sn-glyceryl-L-cysteinyl-[prolipoprotein] + sn-glycerol 1-phosphate + H(+) [RHEA:56712]

Pathway: lipoprotein biosynthesis (diacylglyceryl transfer) (protein modification) in Marinospirillum alkaliphilum DSM 21637.
